MapMan bin: Solute transport > carrier-mediated transport > OPT family
Species: Davidia involucrata
Database: MapMan bin assignment (PLAZA 5.0)
Identifier: 24.2.10
Parent bin: Solute transport > carrier-mediated transport
Child terms with annotated genes: Solute transport > carrier-mediated transport > OPT family > iron chelator transporter (YSL) (10); Solute transport > carrier-mediated transport > OPT family > oligopeptide transporter (OPT) (17)

Solute transport > carrier-mediated transport > OPT family > iron chelator transporter (YSL) (10):
Dinv02054, Dinv08189, Dinv11716, Dinv16876, Dinv25647, Dinv28277, Dinv29237, Dinv33323, Dinv35366, Dinv41887

Solute transport > carrier-mediated transport > OPT family > oligopeptide transporter (OPT) (17):
Dinv00379 Dinv00380 Dinv00672 Dinv04399 Dinv06434 Dinv07149 Dinv08971 Dinv10354 Dinv12005 Dinv12006 Dinv15343 Dinv16028 Dinv22008 Dinv29246 Dinv33642 Dinv40097 Dinv44883
